Organism: Mus musculus (translated from human by orthology)

Regulation collected from pathway and interaction resources:
1. Signalling regulators without a cited paper, each activates [this gene product]: Cdk6, Nek4 [Wang]
2. Binding partners, no direction known: Blzf1 [HuRI, IntAct; PMID 20211142, 25416956]; Polr2m [HPRD, SPIKE; PMID 16169070]

Target: Znf410
Identifier: Q8BKX7
Protein name: Zinc finger protein 410